# Lipid metabolism > fatty acid biosynthesis > citrate shuttle > MPC pyruvate carrier complex

Organism: Lonicera japonica
Source: MapMan bin assignment (PLAZA 5.0)

Lipid metabolism > fatty acid biosynthesis > citrate shuttle > MPC pyruvate carrier complex > component MPC2 (2):
Lj1A1238G56, Lj2A262T60

Identifier: 5.1.1.5
Parent bin: Lipid metabolism > fatty acid biosynthesis > citrate shuttle
Child terms with annotated genes: Lipid metabolism > fatty acid biosynthesis > citrate shuttle > MPC pyruvate carrier complex > component MPC2 (2)
